Tryptophan metabolism in Kluyvera intermedia FOSA7093
Subsystem of AGORA2 Kluyvera intermedia FOSA7093, a genome-scale metabolic model of Kluyvera intermedia FOSA7093, version 2.01. It holds 11 reactions and 10 genes.
Reactions are grouped by the subsystem they have in other AGORA2 strains.

1. Acetyl Coenzyme A C-Acetyltransferase, EC 2.3.1.9
   2 Acetyl-CoA <=> Acetoacetyl-CoA + CoA  (cytoplasm)
   Genes: AB182_RS12020 or AB182_RS23935 or AB182_RS06675 or AB182_RS04190 or AB182_RS06675 or AB182_RS12020 or AB182_RS23935

2. anthranilate synthase, EC 4.1.3.27
   chorismate + L-glutamine => anthranilate + L-glutamate + H+ + Pyruvate  (cytoplasm)
   Genes: AB182_RS13170 and AB182_RS13165

3. anthranilate phosphoribosyltransferase, EC 2.4.2.18
   anthranilate + 5-Phospho-alpha-D-ribose 1-diphosphate => Diphosphate + N-(5-Phospho-D-ribosyl)anthranilate  (cytoplasm)
   Genes: AB182_RS13170

4. phosphoribosylanthranilate isomerase, EC 5.3.1.24
   N-(5-Phospho-D-ribosyl)anthranilate <=> 1-(2-Carboxyphenylamino)-1-deoxy-D-ribulose 5-phosphate  (cytoplasm)
   Genes: AB182_RS13175

5. indole-3-glycerol-phosphate synthase, EC 4.1.1.48
   1-(2-Carboxyphenylamino)-1-deoxy-D-ribulose 5-phosphate + H+ => C-(3-Indolyl)-glycerol 3-phosphate + CO2 + H2O  (cytoplasm)
   Genes: AB182_RS13175

6. tryptophan synthase (indoleglycerol phosphate), EC 4.2.1.20
   C-(3-Indolyl)-glycerol 3-phosphate + L-serine => Glyceraldehyde 3-phosphate + H2O + L-tryptophan  (cytoplasm)
   Genes: AB182_RS13180 and AB182_RS13185

7. (1S,2R)-1-C-(indol-3-yl)glycerol 3-phosphate, EC 4.2.1.20
   C-(3-Indolyl)-glycerol 3-phosphate <=> Glyceraldehyde 3-phosphate + Indole  (cytoplasm)
   Genes: AB182_RS13185 and AB182_RS13180

8. Tryptophanase (L-tryptophan), EC 4.1.99.1
   H2O + L-tryptophan <=> Indole + Ammonium + Pyruvate  (cytoplasm)

9. tryptophan synthase (indole), EC 4.2.1.122, 4.2.1.20
   Indole + L-serine => H2O + L-tryptophan  (cytoplasm)
   Genes: AB182_RS13180 and AB182_RS13185

10. L-Tryptophan Decarboxy-Lyase, EC 4.1.1.28
   H+ + L-tryptophan => CO2 + Tryptamine  (cytoplasm)
   Genes: AB182_RS17570

11. anthranilate synthase 2, EC 4.1.3.27
   chorismate + Ammonium => anthranilate + H2O + H+ + Pyruvate  (cytoplasm)
   Genes: AB182_RS13165 and AB182_RS13170